Organism: Collimonas fungivorans Ter331. Proteins placed by automatic annotation (unreviewed entries).

Sub-pathway: CO(2) and NH(3) from urea (urease route)
Step 1 of 1: urease (EC 3.5.1.5). Genes: ureA (CFU_2852, G0A9Q5), ureB (CFU_2853, G0A9Q6), ureC (CFU_2854, G0A9Q7)
  urea + 2 H2O + H(+) = hydrogencarbonate + 2 NH4(+) [RHEA:20557]

Pathway: urea degradation (nitrogen metabolism) in Collimonas fungivorans Ter331.
